Pathway: Arginine and proline metabolism - Curtobacterium sp. BH-2-1-1
KEGG pathway cub00330
Organism: Curtobacterium sp. BH-2-1-1 (Prokaryotes > Bacteria > Actinomycetota > Curtobacterium)
Genes are placed on KEGG's reference pathway by orthology. The organism may not use every step.
Class: Metabolism > Amino acid metabolism

## Proline biosynthesis, glutamate => proline (module M00015, complete in this genome)
(1) L-Glutamate => L-Glutamyl 5-phosphate. ATP + L-Glutamate <=> ADP + L-Glutamyl 5-phosphate (R00239, EC 2.7.2.11). Catalysed by glutamate 5-kinase: BJK06_02405.
(2) L-Glutamyl 5-phosphate => L-Glutamate 5-semialdehyde. L-Glutamate 5-semialdehyde + Orthophosphate + NADP+ <=> L-Glutamyl 5-phosphate + NADPH + H+ (R03313, EC 1.2.1.41). Catalysed by glutamate-5-semialdehyde dehydrogenase: BJK06_02400.
(3) L-Glutamate 5-semialdehyde <=> (S)-1-Pyrroline-5-carboxylate. L-Glutamate 5-semialdehyde <=> (S)-1-Pyrroline-5-carboxylate + H2O (R03314). Non-enzymatic.
(4) (S)-1-Pyrroline-5-carboxylate <=> L-Proline. L-Proline + NADP+ <=> (S)-1-Pyrroline-5-carboxylate + NADPH + H+ (R01251, EC 1.5.1.2). Catalysed by pyrroline-5-carboxylate reductase: BJK06_13625.

## Proline degradation, proline => glutamate (module M00970, complete in this genome)
(1) L-Proline => (S)-1-Pyrroline-5-carboxylate. L-Proline + Quinone <=> (S)-1-Pyrroline-5-carboxylate + Hydroquinone (R01253, EC 1.5.5.2). Catalysed by RHH-type transcriptional regulator, proline utilization regulon repressor / proline dehydrogenase / delta 1-pyrroline-5-carboxylate dehydrogenase: BJK06_07360, BJK06_15270.
(2) (S)-1-Pyrroline-5-carboxylate <=> L-Glutamate 5-semialdehyde. L-Glutamate 5-semialdehyde <=> (S)-1-Pyrroline-5-carboxylate + H2O (R03314). Non-enzymatic.
(3) L-Glutamate 5-semialdehyde => L-Glutamate. L-Glutamate 5-semialdehyde + NADP+ + H2O <=> L-Glutamate + NADPH + H+ (R13148, EC 1.2.1.88). Catalysed by RHH-type transcriptional regulator, proline utilization regulon repressor / proline dehydrogenase / delta 1-pyrroline-5-carboxylate dehydrogenase: BJK06_07360, BJK06_15270.

## Proline metabolism (module M00972, partly present)
(1) L-Ornithine <=> L-Glutamate 5-semialdehyde. L-Ornithine + 2-Oxoglutarate <=> L-Glutamate 5-semialdehyde + L-Glutamate (R00667, EC 2.6.1.13). Catalysed by ornithine--oxo-acid transaminase: BJK06_07300.
(2) L-Glutamate 5-semialdehyde <=> (S)-1-Pyrroline-5-carboxylate. L-Glutamate 5-semialdehyde <=> (S)-1-Pyrroline-5-carboxylate + H2O (R03314). Non-enzymatic.
(3) (S)-1-Pyrroline-5-carboxylate <=> L-Proline. L-Proline + NAD+ <=> (S)-1-Pyrroline-5-carboxylate + NADH + H+ (R01248, EC 1.5.1.2). Catalysed by pyrroline-5-carboxylate reductase: BJK06_13625. Alternatively: Reaction R01251 (BJK06_13625), as in step 4 of module M00015.
(4) L-Proline => (S)-1-Pyrroline-5-carboxylate. Reaction R01253 (BJK06_07360, BJK06_15270), as in step 1 of module M00970.

## Polyamine biosynthesis, arginine => ornithine => putrescine (module M00134, partly present)
(1) L-Arginine => L-Ornithine. L-Arginine + H2O <=> L-Ornithine + Urea (R00551, EC 3.5.3.1). Catalysed by arginase: BJK06_00760. Alternatively: L-Arginine + 2 H2O <=> L-Ornithine + CO2 + 2 Ammonia (R13308, EC 3.5.3.27). Catalysed by arginine dihydrolase: BJK06_07305.
(2) L-Ornithine => Putrescine. Reaction R00670. No gene is listed for this step.

## Further reactions
  4-Guanidinobutanamide => 4-Guanidinobutanoate. 4-Guanidinobutanamide + H2O <=> 4-Guanidinobutanoate + Ammonia (R03180, EC 3.5.1.4). Catalysed by amidase: BJK06_00855, BJK06_17930.
  Agmatine => N-Carbamoylputrescine. Agmatine + H2O <=> N-Carbamoylputrescine + Ammonia (R01416, EC 3.5.3.12). Catalysed by agmatine deiminase: BJK06_07920.
  N-Carbamoylputrescine => Putrescine. N-Carbamoylputrescine + H2O <=> Putrescine + CO2 + Ammonia (R01152, EC 3.5.1.53). Catalysed by N-carbamoylputrescine amidase: BJK06_07915.
  Putrescine => 4-Aminobutyraldehyde. Putrescine + Oxygen + H2O <=> 4-Aminobutyraldehyde + Ammonia + Hydrogen peroxide (R01151, EC 1.4.3.10). Catalysed by putrescine oxidase: BJK06_07955.
  Putrescine => N-Acetylputrescine. Acetyl-CoA + Putrescine <=> CoA + N-Acetylputrescine (R01154, EC 2.3.1.57). Catalysed by diamine N-acetyltransferase: BJK06_09935.
  Creatinine <=> Creatine. Creatinine + H2O <=> Creatine (R01884, EC 3.5.2.10). Catalysed by creatinine amidohydrolase: BJK06_04210.
  Creatinine => N-Methylhydantoin. Creatinine + H2O <=> N-Methylhydantoin + Ammonia (R02922, EC 3.5.4.21). Catalysed by cytosine/creatinine deaminase: BJK06_04235, BJK06_17915.
  L-Glutamate 5-semialdehyde => L-Glutamate. L-Glutamate 5-semialdehyde + NAD+ + H2O <=> L-Glutamate + NADH + H+ (R00245, EC 1.2.1.88). Catalysed by RHH-type transcriptional regulator, proline utilization regulon repressor / proline dehydrogenase / delta 1-pyrroline-5-carboxylate dehydrogenase: BJK06_07360, BJK06_15270.
  (S)-1-Pyrroline-5-carboxylate => L-Glutamate. (S)-1-Pyrroline-5-carboxylate + NAD+ + 2 H2O <=> L-Glutamate + NADH + H+ (R00707, EC 1.2.1.88). Catalysed by RHH-type transcriptional regulator, proline utilization regulon repressor / proline dehydrogenase / delta 1-pyrroline-5-carboxylate dehydrogenase: BJK06_07360, BJK06_15270.
  L-1-Pyrroline-3-hydroxy-5-carboxylate => Hydroxyproline. Hydroxyproline + NAD+ <=> L-1-Pyrroline-3-hydroxy-5-carboxylate + NADH + H+ (R03291, EC 1.5.1.2). Catalysed by pyrroline-5-carboxylate reductase: BJK06_13625.
  L-1-Pyrroline-3-hydroxy-5-carboxylate => Hydroxyproline. Hydroxyproline + NADP+ <=> L-1-Pyrroline-3-hydroxy-5-carboxylate + NADPH + H+ (R03293, EC 1.5.1.2). Catalysed by pyrroline-5-carboxylate reductase: BJK06_13625.
  L-4-Hydroxyglutamate semialdehyde => L-erythro-4-Hydroxyglutamate. L-erythro-4-Hydroxyglutamate + NADH + H+ <=> L-4-Hydroxyglutamate semialdehyde + NAD+ + H2O (R05051, EC 1.2.1.88). Catalysed by RHH-type transcriptional regulator, proline utilization regulon repressor / proline dehydrogenase / delta 1-pyrroline-5-carboxylate dehydrogenase: BJK06_07360, BJK06_15270.
  L-erythro-4-Hydroxyglutamate => (4R)-4-Hydroxy-2-oxoglutarate. L-erythro-4-Hydroxyglutamate + 2-Oxoglutarate <=> (4R)-4-Hydroxy-2-oxoglutarate + L-Glutamate (R05052, EC 2.6.1.1). Catalysed by aspartate aminotransferase: BJK06_13830, BJK06_15780.
  L-1-Pyrroline-3-hydroxy-5-carboxylate => L-erythro-4-Hydroxyglutamate. L-1-Pyrroline-3-hydroxy-5-carboxylate + NAD+ + 2 H2O <=> L-erythro-4-Hydroxyglutamate + NADH + H+ (R04444, EC 1.2.1.88). Catalysed by RHH-type transcriptional regulator, proline utilization regulon repressor / proline dehydrogenase / delta 1-pyrroline-5-carboxylate dehydrogenase: BJK06_07360, BJK06_15270.
  L-1-Pyrroline-3-hydroxy-5-carboxylate => L-erythro-4-Hydroxyglutamate. L-1-Pyrroline-3-hydroxy-5-carboxylate + NADP+ + 2 H2O <=> L-erythro-4-Hydroxyglutamate + NADPH + H+ (R04445, EC 1.2.1.88). Catalysed by RHH-type transcriptional regulator, proline utilization regulon repressor / proline dehydrogenase / delta 1-pyrroline-5-carboxylate dehydrogenase: BJK06_07360, BJK06_15270.
  Peptide => L-Proline. Peptide + H2O <=> L-Proline + Peptide (R00135, EC 3.4.11.5). Catalysed by proline iminopeptidase: BJK06_16045.

## Modules complete in this genome
  Proline biosynthesis, glutamate => proline (M00015)
  Proline degradation, proline => glutamate (M00970)
